D-Glutamine and D-glutamate metabolism in Copranaerobaculum intestinale
Subsystem of 2692629.3 (emmamglass/ProbioticsAndWomensHealth), a genome-scale metabolic model of Copranaerobaculum intestinale. It holds 3 reactions and 3 genes.
The model file names no subsystems; reactions are grouped by the subsystem or pathway that their identifiers have in BiGG, VMH, KEGG or MetaCyc, so a group may be only a fragment of its pathway.
The model names genes by KEGG entries, such as erb:A4V01_11940. These are probably homologs, not this organism's own genes.

1. UDP-N-acetylmuramate:L-alanine ligase (ADP-forming) (rxn02286_c), EC 6.3.2.8
   ATP + L-Alanine + UDP-MurNAc -> UDP-N-acetylmuramoyl-L-alanine + ADP + Phosphate + H+  (cytosol)
   Genes: erb:A4V01_11940

2. UDP-N-acetylmuramoyl-L-alanine:D-glutamate ligase(ADP-forming) (rxn02008_c), EC 6.3.2.9
   UDP-N-acetylmuramoyl-L-alanine + ATP + D-Glutamate -> UDP-N-acetylmuramoyl-L-alanyl-D-glutamate + ADP + Phosphate + H+  (cytosol)
   Genes: erb:A4V01_16065

3. Glutamate Racemase (rxn00193_c), EC 5.1.1.3
   L-Glutamate <-> D-Glutamate  (cytosol)
   Genes: aae:aq_325

Genes: erb:A4V01_11940, aae:aq_325, erb:A4V01_16065